Cellular respiration > tricarboxylic acid cycle
Arabidopsis thaliana, MapMan bin assignment (Mercator4 X4, Ensembl Plants 39)

Identifier: 2.3
Parent bin: Cellular respiration
Child terms with annotated genes: Cellular respiration > tricarboxylic acid cycle > citrate synthase (2); Cellular respiration > tricarboxylic acid cycle > aconitase (2); Cellular respiration > tricarboxylic acid cycle > isocitrate dehydrogenase dimer (3); Cellular respiration > tricarboxylic acid cycle > 2-oxoglutarate dehydrogenase complex (6); Cellular respiration > tricarboxylic acid cycle > succinyl-CoA ligase dimer (1); Cellular respiration > tricarboxylic acid cycle > succinate dehydrogenase complex (11); Cellular respiration > tricarboxylic acid cycle > fumarase (2); Cellular respiration > tricarboxylic acid cycle > mitochondrial NAD-dependent malate dehydrogenase (1)

Cellular respiration > tricarboxylic acid cycle > citrate synthase (2):
- ATCS (Citrate synthase family protein)
- CSY5 (citrate synthase 5)

Cellular respiration > tricarboxylic acid cycle > aconitase (2):
- ACO1
- ACO2

Cellular respiration > tricarboxylic acid cycle > isocitrate dehydrogenase dimer (3):
IDH-III IDH-VI IDH2

Cellular respiration > tricarboxylic acid cycle > 2-oxoglutarate dehydrogenase complex (6):
AT3G55410 mtLPD2 mtLPD1 AT5G65750 AT5G55070 AT4G26910

Cellular respiration > tricarboxylic acid cycle > succinyl-CoA ligase dimer (1):
- AT5G23250 (Succinyl-CoA ligase, alpha subunit)

Cellular respiration > tricarboxylic acid cycle > succinate dehydrogenase complex (11):
- SDH2-1 (succinate dehydrogenase 2-1)
- SDH3-2 (succinate dehydrogenase 3-2)
- SDH2-2 (succinate dehydrogenase 2-2)
- SDH5 (succinate dehydrogenase 5)
- SDH4 (succinate dehydrogenase subunit 4)
- SDH8 (succinate dehydrogenase subunit)
- SDH6 (succinate dehydrogenase subunit)
- SDH1-2 (succinate dehydrogenase 1-2)
- SDH3-1 (succinate dehydrogenase 3-1)
- SDH2-3 (succinate dehydrogenase 2-3)
- SDH7 (succinate dehydrogenase subunit)

Cellular respiration > tricarboxylic acid cycle > fumarase (2):
FUM1, FUM2

Cellular respiration > tricarboxylic acid cycle > mitochondrial NAD-dependent malate dehydrogenase (1):
mMDH2
